Organism: Ciconia maguari. Proteins placed by automatic annotation (unreviewed entries).

Other members. Genes: Phka1 (CICMAG_R00923, A0A7L0ADT8), Phka2 (CICMAG_R02086, A0A7L0ANC3), Phkb (CICMAG_R01021, A0A7L0AVE8)

Pathway: glycogen metabolism (glycan biosynthesis) in Ciconia maguari.
